Organism: Paramixta manurensis. Proteins placed by automatic annotation (unreviewed entries).

Sub-pathway: 4-methyl-5-(2-phosphoethyl)-thiazole from 5-(2-hydroxyethyl)-4-methylthiazole
Step 1 of 1: hydroxyethylthiazole kinase (EC 2.7.1.50). Genes: thiM (PMPD1_2879, A0A6M8UAJ3)
  5-(2-hydroxyethyl)-4-methylthiazole + ATP = 4-methyl-5-(2-phosphooxyethyl)-thiazole + ADP + H(+) [RHEA:24212]

Sub-pathway: thiamine phosphate from 4-amino-2-methyl-5-diphosphomethylpyrimidine and 4-methyl-5-(2-phosphoethyl)-thiazole
Step 1 of 1: thiamine phosphate synthase (EC 2.5.1.3). Genes: thiE (PMPD1_4062, A0A6M8UGH1)
  4-methyl-5-(2-phosphooxyethyl)-thiazole + 4-amino-2-methyl-5-(diphosphooxymethyl)pyrimidine + H(+) = thiamine phosphate + diphosphate [RHEA:22328]
  2-(2-carboxy-4-methylthiazol-5-yl)ethyl phosphate + 4-amino-2-methyl-5-(diphosphooxymethyl)pyrimidine + 2 H(+) = thiamine phosphate + CO2 + diphosphate [RHEA:47848]
  2-[(2R,5Z)-2-carboxy-4-methylthiazol-5(2H)-ylidene]ethyl phosphate + 4-amino-2-methyl-5-(diphosphooxymethyl)pyrimidine + 2 H(+) = thiamine phosphate + CO2 + diphosphate [RHEA:47844]

Sub-pathway: thiamine phosphate from thiamine
Step 1 of 1: thiamine kinase (EC 2.7.1.89). Genes: thiK (PMPD1_1837, A0A6M8UE75)
  thiamine + ATP = thiamine phosphate + ADP + H(+) [RHEA:12012]

Sub-pathway: thiamine diphosphate from thiamine phosphate
Step 1 of 1: thiamine-phosphate kinase (EC 2.7.4.16). Genes: thiL (PMPD1_1187, A0A6M8UH78)
  thiamine phosphate + ATP = thiamine diphosphate + ADP [RHEA:15913]

Not placed at a step:
Member: tRNA uracil 4-sulfurtransferase (EC 2.8.1.4). Genes: thiI (PMPD1_1193, A0A6M8U673)
  [ThiI sulfur-carrier protein]-S-sulfanyl-L-cysteine + a uridine in tRNA + 2 reduced [2Fe-2S]-[ferredoxin] + ATP + H(+) = [ThiI sulfur-carrier protein]-L-cysteine + a 4-thiouridine in tRNA + 2 oxidized [2Fe-2S]-[ferredoxin] + AMP + diphosphate [RHEA:24176]
  [ThiS sulfur-carrier protein]-C-terminal Gly-Gly-AMP + S-sulfanyl-L-cysteinyl-[cysteine desulfurase] + AH2 = [ThiS sulfur-carrier protein]-C-terminal-Gly-aminoethanethioate + L-cysteinyl-[cysteine desulfurase] + A + AMP + 2 H(+) [RHEA:43340]
Member: thiazole synthase (EC 2.8.1.10). Genes: thiG (PMPD1_4065, A0A6M8UPX5)
  [ThiS sulfur-carrier protein]-C-terminal-Gly-aminoethanethioate + 2-iminoacetate + 1-deoxy-D-xylulose 5-phosphate = [ThiS sulfur-carrier protein]-C-terminal Gly-Gly + 2-[(2R,5Z)-2-carboxy-4-methylthiazol-5(2H)-ylidene]ethyl phosphate + 2 H2O + H(+) [RHEA:26297]
Member: aminopyrimidine aminohydrolase (EC 3.5.99.2). Genes: PMPD1_2789 (A0A6M8UAB5), PMPD1_0615 (A0A6M8UAV4)
  4-amino-5-aminomethyl-2-methylpyrimidine + H2O = 4-amino-5-hydroxymethyl-2-methylpyrimidine + NH4(+) [RHEA:31799]
  thiamine + H2O = 5-(2-hydroxyethyl)-4-methylthiazole + 4-amino-5-hydroxymethyl-2-methylpyrimidine + H(+) [RHEA:17509]
Other members. Genes: PMPD1_2878 (A0A6M8UAX5)

Pathway: thiamine diphosphate biosynthesis (cofactor biosynthesis) in Paramixta manurensis.
